L-serine biosynthesis I in Laminaria digitata
Subsystem of phaeogem Laminaria digitata MALE, a genome-scale metabolic model of Laminaria digitata. It holds 3 reactions and 46 genes.

- 3-phospho-D-glycerate + NAD+ <-> H+ + 3-phosphooxypyruvate + NADH in the cytosol. 3-Phospho-D-glycerate:NAD+ 2-oxidoreductase, encoded by (L_digitata_M_contig32561_1_1 and L_digitata_M_contig49473_1_1) or (L_digitata_M_contig10423_2_1) or (L_digitata_M_contig16566_1_1) or (L_digitata_M_contig49473_1_1 and L_digitata_M_contig32561_1_1 and L_digitata_M_contig16566_1_1) or (L_digitata_M_contig34389_1_1) or (L_digitata_M_contig59012_1_1) or (L_digitata_M_contig98890_1_1) or (L_digitata_M_contig56651_2_1) or (L_digitata_M_contig90978_1_1 and L_digitata_M_contig142401_1_1 and L_digitata_M_contig55275_1_1) or (L_digitata_M_contig136256_1_1) or (L_digitata_M_contig49473_1_1) or (L_digitata_M_contig127799_1_1) or (L_digitata_M_contig32561_1_1) or (L_digitata_M_contig32561_2_1) or (L_digitata_M_contig6301_3_1) or (L_digitata_M_contig127799_2_1 and L_digitata_M_contig34389_1_1) or (L_digitata_M_contig34389_1_1 and L_digitata_M_contig150570_1_1 and L_digitata_M_contig147450_1_1 and L_digitata_M_contig59012_1_1 and L_digitata_M_contig56651_2_1 and L_digitata_M_contig32561_2_1 and L_digitata_M_contig149797_1_1 and L_digitata_M_contig101672_2_1 and L_digitata_M_contig123022_1_1 and L_digitata_M_contig79826_1_1 and L_digitata_M_contig127799_2_1 and L_digitata_M_contig127799_1_1 and L_digitata_M_contig142003_1_1) or (L_digitata_M_contig132711_1_1) or (L_digitata_M_contig125599_1_1) or (L_digitata_M_contig150570_1_1) or (L_digitata_M_contig113803_1_1 and L_digitata_M_contig129146_1_1) or (L_digitata_M_contig54198_3_1) or (L_digitata_M_contig118474_1_1) or (L_digitata_M_contig121956_1_1).
- O-phospho-L-serine + 2-oxoglutarate <-> L-glutamate + 3-phosphooxypyruvate in the cytosol. 3-Phosphoserine:2-oxoglutarate aminotransferase, encoded by (L_digitata_M_contig49473_1_1 and L_digitata_M_contig32561_1_1 and L_digitata_M_contig16566_1_1) or (L_digitata_M_contig7679_6_1) or (L_digitata_M_contig32561_1_1 and L_digitata_M_contig49473_1_1) or (L_digitata_M_contig34389_1_1) or (L_digitata_M_contig16566_1_1) or (L_digitata_M_contig150570_1_1) or (L_digitata_M_contig32561_2_1) or (L_digitata_M_contig49473_1_1) or (L_digitata_M_contig59012_1_1) or (L_digitata_M_contig127799_1_1) or (L_digitata_M_contig32561_1_1) or (L_digitata_M_contig6301_3_1) or (L_digitata_M_contig119029_2_1 and L_digitata_M_contig101672_1_1) or (L_digitata_M_contig125599_1_1) or (L_digitata_M_contig127799_2_1 and L_digitata_M_contig34389_1_1) or (L_digitata_M_contig101631_1_1).
- O-phospho-L-serine + H2O -> L-serine + phosphate in the cytosol. L-O-Phosphoserine phosphohydrolase, encoded by (L_digitata_M_contig7679_6_1) or (L_digitata_M_contig96899_1_1) or (L_digitata_M_contig61029_1_1) or (L_digitata_M_contig112532_1_1) or (L_digitata_M_contig96291_2_1) or (L_digitata_M_contig133428_1_1 and L_digitata_M_contig101635_1_1) or (L_digitata_M_contig114833_1_1) or (L_digitata_M_contig153335_1_1) or (L_digitata_M_contig95258_1_1) or (L_digitata_M_contig121937_1_1) or (L_digitata_M_contig139234_1_1) or (L_digitata_M_contig133809_1_1).